AGORA2 Paeniclostridium sordellii SSCC33587: Purine catabolism
Organism: Paeniclostridium sordellii SSCC33587
9 reactions and 11 genes.
Reactions are grouped by the subsystem they have in other AGORA2 strains.

1. 5aizc decarboxylase, EC 4.1.1.21
   5-amino-1-(5-phospho-D-ribosyl)imidazole-4-carboxylate + H+ => 5-amino-1-(5-phospho-D-ribosyl)imidazole + CO2  (cytoplasm)
   Genes: (Paeniclostridium_sordellii_SSCC33587__.RAST.CDS.3082 and unknown gene) or Paeniclostridium_sordellii_SSCC33587__.RAST.CDS.3082

2. Adenosine Deaminase, EC 3.5.4.4
   Adenosine + H2O + H+ => Inosine + Ammonium  (cytoplasm)
   Genes: Paeniclostridium_sordellii_SSCC33587__.RAST.CDS.1081 or Paeniclostridium_sordellii_SSCC33587__.RAST.CDS.1592

3. Purine-Nucleoside Phosphorylase (Inosine), EC 2.4.2.1, 2.4.2.15
   Inosine + phosphate <=> Hypoxanthine + alpha-D-Ribose 1-phosphate  (cytoplasm)
   Genes: Paeniclostridium_sordellii_SSCC33587__.RAST.CDS.432 or Paeniclostridium_sordellii_SSCC33587__.RAST.CDS.2176 or Paeniclostridium_sordellii_SSCC33587__.RAST.CDS.1674 or Paeniclostridium_sordellii_SSCC33587__.RAST.CDS.1483

4. Purine-Nucleoside Phosphorylase (Deoxyinosine), EC 2.4.2.1, 2.4.2.4
   Deoxyinosine + phosphate <=> 2-Deoxy-D-ribose 1-phosphate + Hypoxanthine  (cytoplasm)
   Genes: Paeniclostridium_sordellii_SSCC33587__.RAST.CDS.432 or Paeniclostridium_sordellii_SSCC33587__.RAST.CDS.1674 or Paeniclostridium_sordellii_SSCC33587__.RAST.CDS.2176 or Paeniclostridium_sordellii_SSCC33587__.RAST.CDS.1483

5. Purine-Nucleoside Phosphorylase (Deoxyadenosine), EC 2.4.2.1
   2-deoxyadenosine + phosphate <=> 2-Deoxy-D-ribose 1-phosphate + Adenine  (cytoplasm)
   Genes: Paeniclostridium_sordellii_SSCC33587__.RAST.CDS.1483 or Paeniclostridium_sordellii_SSCC33587__.RAST.CDS.432 or Paeniclostridium_sordellii_SSCC33587__.RAST.CDS.2176 or Paeniclostridium_sordellii_SSCC33587__.RAST.CDS.1674

6. Purine-Nucleoside Phosphorylase (Deoxyguanosine), EC 2.4.2.1, 2.4.2.4
   Deoxyguanosine + phosphate <=> 2-Deoxy-D-ribose 1-phosphate + Guanine  (cytoplasm)
   Genes: Paeniclostridium_sordellii_SSCC33587__.RAST.CDS.432 or Paeniclostridium_sordellii_SSCC33587__.RAST.CDS.2176 or Paeniclostridium_sordellii_SSCC33587__.RAST.CDS.1674 or Paeniclostridium_sordellii_SSCC33587__.RAST.CDS.1483

7. Guanine Deaminase, EC 3.5.4.3
   Guanine + H2O + H+ => Ammonium + Xanthine  (cytoplasm)
   Genes: Paeniclostridium_sordellii_SSCC33587__.RAST.CDS.2621

8. Xanthine phosphoribosyltransferase, reversible, EC 2.4.2.22, 2.4.2.8
   Diphosphate + Xanthosine 5-phosphate <=> 5-Phospho-alpha-D-ribose 1-diphosphate + Xanthine  (cytoplasm)
   Genes: Paeniclostridium_sordellii_SSCC33587__.RAST.CDS.2745 or Paeniclostridium_sordellii_SSCC33587__.RAST.CDS.2030 or Paeniclostridium_sordellii_SSCC33587__.RAST.CDS.2386

9. Purine-Nucleoside Phosphorylase (Guanosine), EC 2.4.2.1, 2.4.2.15
   Guanosine + phosphate <=> Guanine + alpha-D-Ribose 1-phosphate  (cytoplasm)
   Genes: Paeniclostridium_sordellii_SSCC33587__.RAST.CDS.1483 or Paeniclostridium_sordellii_SSCC33587__.RAST.CDS.432 or Paeniclostridium_sordellii_SSCC33587__.RAST.CDS.1674 or Paeniclostridium_sordellii_SSCC33587__.RAST.CDS.2176

Genes: Paeniclostridium_sordellii_SSCC33587__.RAST.CDS.3082, Paeniclostridium_sordellii_SSCC33587__.RAST.CDS.1081, Paeniclostridium_sordellii_SSCC33587__.RAST.CDS.1592, Paeniclostridium_sordellii_SSCC33587__.RAST.CDS.2621, Paeniclostridium_sordellii_SSCC33587__.RAST.CDS.1483, Paeniclostridium_sordellii_SSCC33587__.RAST.CDS.432, Paeniclostridium_sordellii_SSCC33587__.RAST.CDS.2176, Paeniclostridium_sordellii_SSCC33587__.RAST.CDS.1674, Paeniclostridium_sordellii_SSCC33587__.RAST.CDS.2745, Paeniclostridium_sordellii_SSCC33587__.RAST.CDS.2030, Paeniclostridium_sordellii_SSCC33587__.RAST.CDS.2386